A KEGG organism pathway
Organism: Bartonella heixiaziensis (Prokaryotes > Bacteria > Alphaproteobacteria > Bartonella)
Derived from the reference map by orthology, which does not show that the pathway is active here.
Only part of this genome's gene assignments is listed here.

## Reactions
Acetyl-[acyl-carrier protein] + Malonyl-[acyl-carrier protein] => Acetoacetyl-[acp]. Acetyl-[acyl-carrier protein] + Malonyl-[acyl-carrier protein] <=> Acetoacetyl-[acp] + CO2 + Acyl-carrier protein (R04355, EC 2.3.1.41). Catalysed by 3-oxoacyl-[acyl-carrier-protein] synthase I: fabB (ACRPOS_000055).
(3R)-3-Hydroxybutanoyl-[acyl-carrier protein] <=> But-2-enoyl-[acyl-carrier protein]. (3R)-3-Hydroxybutanoyl-[acyl-carrier protein] <=> But-2-enoyl-[acyl-carrier protein] + H2O (R04428, EC 4.2.1.59). Catalysed by 3-hydroxyacyl-[acyl-carrier protein] dehydratase / trans-2-decenoyl-[acyl-carrier protein] isomerase: fabA (ACRPOS_000060).
But-2-enoyl-[acyl-carrier protein] <=> Butyryl-[acp]. Butyryl-[acp] + NAD+ <=> But-2-enoyl-[acyl-carrier protein] + NADH + H+ (R04429, EC 1.3.1.9). Catalysed by enoyl-[acyl-carrier protein] reductase I: fabI (ACRPOS_000050), fabI (ACRPOS_001520).
But-2-enoyl-[acyl-carrier protein] <=> Butyryl-[acp]. Butyryl-[acp] + NADP+ <=> But-2-enoyl-[acyl-carrier protein] + NADPH + H+ (R04430, EC 1.3.1.10). Catalysed by enoyl-[acyl-carrier protein] reductase I: fabI.
Butyryl-[acp] + Malonyl-[acyl-carrier protein] => 3-Oxohexanoyl-[acp]. Butyryl-[acp] + Malonyl-[acyl-carrier protein] <=> 3-Oxohexanoyl-[acp] + CO2 + Acyl-carrier protein (R04952, EC 2.3.1.41). Catalysed by 3-oxoacyl-[acyl-carrier-protein] synthase I: fabB.
(3R)-3-Hydroxyhexanoyl-[acyl-carrier protein] <=> trans-Hex-2-enoyl-[acp]. (3R)-3-Hydroxyhexanoyl-[acyl-carrier protein] <=> trans-Hex-2-enoyl-[acp] + H2O (R04954, EC 4.2.1.59). Catalysed by 3-hydroxyacyl-[acyl-carrier protein] dehydratase / trans-2-decenoyl-[acyl-carrier protein] isomerase: fabA.
trans-Hex-2-enoyl-[acp] <=> Hexanoyl-[acp]. Hexanoyl-[acp] + NAD+ <=> trans-Hex-2-enoyl-[acp] + NADH + H+ (R04955, EC 1.3.1.9). Catalysed by enoyl-[acyl-carrier protein] reductase I: fabI.
trans-Hex-2-enoyl-[acp] <=> Hexanoyl-[acp]. Hexanoyl-[acp] + NADP+ <=> trans-Hex-2-enoyl-[acp] + NADPH + H+ (R04956, EC 1.3.1.10). Catalysed by enoyl-[acyl-carrier protein] reductase I: fabI.
Hexanoyl-[acp] + Malonyl-[acyl-carrier protein] => 3-Oxooctanoyl-[acp]. Hexanoyl-[acp] + Malonyl-[acyl-carrier protein] <=> 3-Oxooctanoyl-[acp] + CO2 + Acyl-carrier protein (R04957, EC 2.3.1.41). Catalysed by 3-oxoacyl-[acyl-carrier-protein] synthase I: fabB.
(3R)-3-Hydroxyoctanoyl-[acyl-carrier protein] <=> trans-Oct-2-enoyl-[acp]. (3R)-3-Hydroxyoctanoyl-[acyl-carrier protein] <=> trans-Oct-2-enoyl-[acp] + H2O (R04537, EC 4.2.1.59). Catalysed by 3-hydroxyacyl-[acyl-carrier protein] dehydratase / trans-2-decenoyl-[acyl-carrier protein] isomerase: fabA.
trans-Oct-2-enoyl-[acp] <=> Octanoyl-[acp]. Octanoyl-[acp] + NAD+ <=> trans-Oct-2-enoyl-[acp] + NADH + H+ (R04958, EC 1.3.1.9). Catalysed by enoyl-[acyl-carrier protein] reductase I: fabI.
trans-Oct-2-enoyl-[acp] <=> Octanoyl-[acp]. Octanoyl-[acp] + NADP+ <=> trans-Oct-2-enoyl-[acp] + NADPH + H+ (R04959, EC 1.3.1.10). Catalysed by enoyl-[acyl-carrier protein] reductase I: fabI.
Octanoyl-[acp] + Malonyl-[acyl-carrier protein] => 3-Oxodecanoyl-[acp]. Octanoyl-[acp] + Malonyl-[acyl-carrier protein] <=> 3-Oxodecanoyl-[acp] + CO2 + Acyl-carrier protein (R04960, EC 2.3.1.41). Catalysed by 3-oxoacyl-[acyl-carrier-protein] synthase I: fabB.
(3R)-3-Hydroxydecanoyl-[acyl-carrier protein] <=> trans-Dec-2-enoyl-[acp]. (3R)-3-Hydroxydecanoyl-[acyl-carrier protein] <=> trans-Dec-2-enoyl-[acp] + H2O (R04535, EC 4.2.1.59). Catalysed by 3-hydroxyacyl-[acyl-carrier protein] dehydratase / trans-2-decenoyl-[acyl-carrier protein] isomerase: fabA.
trans-Dec-2-enoyl-[acp] <=> Decanoyl-[acp]. Decanoyl-[acp] + NAD+ <=> trans-Dec-2-enoyl-[acp] + NADH + H+ (R04961, EC 1.3.1.9). Catalysed by enoyl-[acyl-carrier protein] reductase I: fabI.
trans-Dec-2-enoyl-[acp] <=> Decanoyl-[acp]. Decanoyl-[acp] + NADP+ <=> trans-Dec-2-enoyl-[acp] + NADPH + H+ (R04962, EC 1.3.1.10). Catalysed by enoyl-[acyl-carrier protein] reductase I: fabI.
Decanoyl-[acp] + Malonyl-[acyl-carrier protein] => 3-Oxododecanoyl-[acp]. Decanoyl-[acp] + Malonyl-[acyl-carrier protein] <=> 3-Oxododecanoyl-[acp] + CO2 + Acyl-carrier protein (R04963, EC 2.3.1.41). Catalysed by 3-oxoacyl-[acyl-carrier-protein] synthase I: fabB.
(3R)-3-Hydroxydodecanoyl-[acyl-carrier protein] <=> trans-Dodec-2-enoyl-[acp]. (3R)-3-Hydroxydodecanoyl-[acyl-carrier protein] <=> trans-Dodec-2-enoyl-[acp] + H2O (R04965, EC 4.2.1.59). Catalysed by 3-hydroxyacyl-[acyl-carrier protein] dehydratase / trans-2-decenoyl-[acyl-carrier protein] isomerase: fabA.
trans-Dodec-2-enoyl-[acp] <=> Dodecanoyl-[acyl-carrier protein]. Dodecanoyl-[acyl-carrier protein] + NAD+ <=> trans-Dodec-2-enoyl-[acp] + NADH + H+ (R04724, EC 1.3.1.9). Catalysed by enoyl-[acyl-carrier protein] reductase I: fabI.
trans-Dodec-2-enoyl-[acp] <=> Dodecanoyl-[acyl-carrier protein]. Dodecanoyl-[acyl-carrier protein] + NADP+ <=> trans-Dodec-2-enoyl-[acp] + NADPH + H+ (R04725, EC 1.3.1.10). Catalysed by enoyl-[acyl-carrier protein] reductase I: fabI.
Dodecanoyl-[acyl-carrier protein] + Malonyl-[acyl-carrier protein] => 3-Oxotetradecanoyl-[acp]. Dodecanoyl-[acyl-carrier protein] + Malonyl-[acyl-carrier protein] <=> 3-Oxotetradecanoyl-[acp] + CO2 + Acyl-carrier protein (R04726, EC 2.3.1.41). Catalysed by 3-oxoacyl-[acyl-carrier-protein] synthase I: fabB.
(3R)-3-Hydroxytetradecanoyl-[acyl-carrier protein] <=> trans-Tetradec-2-enoyl-[acp]. (3R)-3-Hydroxytetradecanoyl-[acyl-carrier protein] <=> trans-Tetradec-2-enoyl-[acp] + H2O (R04568, EC 4.2.1.59). Catalysed by 3-hydroxyacyl-[acyl-carrier protein] dehydratase / trans-2-decenoyl-[acyl-carrier protein] isomerase: fabA.
trans-Tetradec-2-enoyl-[acp] <=> Tetradecanoyl-[acp]. Tetradecanoyl-[acp] + NAD+ <=> trans-Tetradec-2-enoyl-[acp] + NADH + H+ (R04966, EC 1.3.1.9). Catalysed by enoyl-[acyl-carrier protein] reductase I: fabI.
trans-Tetradec-2-enoyl-[acp] <=> Tetradecanoyl-[acp]. Tetradecanoyl-[acp] + NADP+ <=> trans-Tetradec-2-enoyl-[acp] + NADPH + H+ (R04967, EC 1.3.1.10). Catalysed by enoyl-[acyl-carrier protein] reductase I: fabI.
Tetradecanoyl-[acp] + Malonyl-[acyl-carrier protein] => 3-Oxohexadecanoyl-[acp]. Tetradecanoyl-[acp] + Malonyl-[acyl-carrier protein] <=> 3-Oxohexadecanoyl-[acp] + CO2 + Acyl-carrier protein (R04968, EC 2.3.1.41). Catalysed by 3-oxoacyl-[acyl-carrier-protein] synthase I: fabB.
(3R)-3-Hydroxypalmitoyl-[acyl-carrier protein] <=> trans-Hexadec-2-enoyl-[acp]. (3R)-3-Hydroxypalmitoyl-[acyl-carrier protein] <=> trans-Hexadec-2-enoyl-[acp] + H2O (R04544, EC 4.2.1.59). Catalysed by 3-hydroxyacyl-[acyl-carrier protein] dehydratase / trans-2-decenoyl-[acyl-carrier protein] isomerase: fabA.
trans-Hexadec-2-enoyl-[acp] <=> Hexadecanoyl-[acp]. Hexadecanoyl-[acp] + NAD+ <=> trans-Hexadec-2-enoyl-[acp] + NADH + H+ (R04969, EC 1.3.1.9). Catalysed by enoyl-[acyl-carrier protein] reductase I: fabI.
trans-Hexadec-2-enoyl-[acp] <=> Hexadecanoyl-[acp]. Hexadecanoyl-[acp] + NADP+ <=> trans-Hexadec-2-enoyl-[acp] + NADPH + H+ (R04970, EC 1.3.1.10). Catalysed by enoyl-[acyl-carrier protein] reductase I: fabI.
Acetyl-CoA <=> Malonyl-CoA. ATP + Acetyl-CoA + HCO3- <=> ADP + Orthophosphate + Malonyl-CoA (R00742, EC 6.4.1.2). Catalysed by acetyl-CoA carboxylase, biotin carboxylase subunit: accC (ACRPOS_003325); acetyl-CoA carboxylase carboxyl transferase subunit beta: accD (ACRPOS_008755).
Acyl-[acyl-carrier protein] + Malonyl-[acyl-carrier protein] => 3-Oxoacyl-[acyl-carrier protein]. Acyl-[acyl-carrier protein] + Malonyl-[acyl-carrier protein] <=> 3-Oxoacyl-[acyl-carrier protein] + CO2 + Acyl-carrier protein (R02768, EC 2.3.1.41). Catalysed by 3-oxoacyl-[acyl-carrier-protein] synthase I: fabB.
(3R)-3-Hydroxyacyl-[acyl-carrier protein] <=> trans-2,3-Dehydroacyl-[acyl-carrier protein]. (3R)-3-Hydroxyacyl-[acyl-carrier protein] <=> trans-2,3-Dehydroacyl-[acyl-carrier protein] + H2O (R10208, EC 4.2.1.59). Catalysed by 3-hydroxyacyl-[acyl-carrier protein] dehydratase / trans-2-decenoyl-[acyl-carrier protein] isomerase: fabA.
trans-2,3-Dehydroacyl-[acyl-carrier protein] <=> Acyl-[acyl-carrier protein]. Acyl-[acyl-carrier protein] + NAD+ <=> trans-2,3-Dehydroacyl-[acyl-carrier protein] + NADH + H+ (R01403, EC 1.3.1.9). Catalysed by enoyl-[acyl-carrier protein] reductase I: fabI.
trans-2,3-Dehydroacyl-[acyl-carrier protein] <=> Acyl-[acyl-carrier protein]. Acyl-[acyl-carrier protein] + NADP+ <=> trans-2,3-Dehydroacyl-[acyl-carrier protein] + NADPH + H+ (R01404, EC 1.3.1.10). Catalysed by enoyl-[acyl-carrier protein] reductase I: fabI.
Hexadecanoyl-[acp] + Malonyl-[acyl-carrier protein] => 3-Oxostearoyl-[acp]. Hexadecanoyl-[acp] + Malonyl-[acyl-carrier protein] <=> 3-Oxostearoyl-[acp] + Acyl-carrier protein + CO2 (R07762, EC 2.3.1.41). Catalysed by 3-oxoacyl-[acyl-carrier-protein] synthase I: fabB.
(2E)-Octadecenoyl-[acp] <=> Octadecanoyl-[acyl-carrier protein]. (2E)-Octadecenoyl-[acp] + NADH + H+ <=> Octadecanoyl-[acyl-carrier protein] + NAD+ (R07765, EC 1.3.1.9). Catalysed by enoyl-[acyl-carrier protein] reductase I: fabI.
trans-Dec-2-enoyl-[acp] <=> cis-Dec-3-enoyl-[acp] (R07639, EC 5.3.3.14). Catalysed by 3-hydroxyacyl-[acyl-carrier protein] dehydratase / trans-2-decenoyl-[acyl-carrier protein] isomerase: fabA.

The pathway described above: Fatty acid biosynthesis - Bartonella heixiaziensis
KEGG pathway bhx00061
Class: Metabolism > Lipid metabolism
